Organism: Pseudomonas bharatica CSV86. Proteins placed by automatic annotation (unreviewed entries).

Sub-pathway: CMP-3-deoxy-D-manno-octulosonate from 3-deoxy-D-manno-octulosonate and CTP
Step 1 of 1: 3-deoxy-manno-octulosonate cytidylyltransferase (EC 2.7.7.38). Genes: kdsB (CSV86_003915, L1LTN0)
  3-deoxy-alpha-D-manno-oct-2-ulosonate + CTP = CMP-3-deoxy-beta-D-manno-octulosonate + diphosphate [RHEA:23448]

Pathway: CMP-3-deoxy-D-manno-octulosonate biosynthesis (nucleotide-sugar biosynthesis) in Pseudomonas bharatica CSV86.
